EMBL GEMs Monashia flava MUSC 78, a genome-scale metabolic model of Monashia flava MUSC 78: subsystems with one or two reactions
The model file names no subsystems; reactions are grouped by the subsystem or pathway that their identifiers have in BiGG, VMH, KEGG or MetaCyc, so a group may be only a fragment of its pathway.

- ATP + 2 H+ + 2-Dehydro-D-gluconate → ADP + 6-Phospho-2-dehydro-D-gluconate in the cytosol. Dehydrogluconokinase (EC 2.7.1.13), encoded by WP_076263088.1.
- NADPH + 6-Phospho-2-dehydro-D-gluconate ⇌ 6-Phospho-D-gluconate + 2 H+ + NADP+ in the cytosol. Phosphogluconate 2 dehydrogenase (EC 1.1.1.43), encoded by WP_076263396.1.
Subsystem: Glycolysis

- CoA + 3-Oxoadipyl-CoA → Acetyl-CoA + Succinyl-CoA in the cytosol. 3-oxoadipyl-CoA thiolase (EC 2.3.1.174), encoded by WP_076262035.1.
Subsystem: Benzoate degradation

- 4-Aminobutanal + H2O + NADP+ → 4-Aminobutanoate + 2 H+ + NADPH in the cytosol. 4-Aminobutyraldehyde:NAD+ oxidoreductase (EC 1.2.1.3), encoded by WP_076263344.1.
Subsystem: Urea cycle and metabolism of amino groups

- Acetyl phosphate + H2O → Acetate + H+ + Phosphate in the cytosol. Acylphosphatase (2) (EC 3.6.1.7), encoded by WP_076259829.1.
Subsystem: Pyruvate Met

- AMP + Inorganic triphosphate ⇌ ADP + Diphosphate in the cytosol. Adenylate kinase (Inorganic triphosphate) (EC 2.7.4.3), encoded by WP_076264111.1.
- H+ + H2O + 5-Methylcytosine ⇌ Ammonium + Thymine in the cytosol. 5-Methylcytosine aminohydrolase (EC 3.5.4.1), encoded by WP_076258550.1.
Subsystem: Nucleotide Metabolism

- 5-amino-1-(5-phospho-D-ribosyl)imidazole + 2 H+ → 4-Amino-5-hydroxymethyl-2-methylpyrimidine + Glycolaldehyde + Phosphate in the cytosol. 4 amino 5 hydroxymethyl 2 methylpyrimidine synthetase, encoded by WP_076259037.1.
- H2O + Thiamin → 4-Amino-5-hydroxymethyl-2-methylpyrimidine + 4-Methyl-5-(2-hydroxyethyl)-thiazole + H+ in the cytosol. Thiaminase (EC 3.5.99.2), no gene assigned.
Subsystem: Thiamine metabolism

- 5-amino-1-(5-phospho-D-ribosyl)imidazole + H2O → 4-Amino-5-hydroxymethyl-2-methylpyrimidine + Glycolaldehyde + 0.5 O2 + Phosphate in the cytosol. 4 amino 5 hydroxymethyl 2 methylpyrimidine synthetase, encoded by WP_076259037.1.
- Dethiobiotin + 2 Sulfur → Biotin + H+ + Hydrogen sulfide in the cytosol. Biotin synthase (EC 2.8.1.6), encoded by WP_076259879.1.
Subsystem: Coenzymes and prosthetic groups

- 5-amino-1-(5-phospho-D-ribosyl)imidazole + CO2 ⇌ 5-amino-1-(5-phospho-D-ribosyl)imidazole-4-carboxylate + H+ in the cytosol. Phosphoribosylaminoimidazole carboxylase (EC 4.1.1.21), encoded by (WP_076258273.1 and WP_076259491.1) or (WP_076259489.1 and WP_076259491.1).
Subsystem: IMP Biosynthesis

- 2-Demethylmenaquinone 8 + S-Adenosyl-L-methionine + H+ → S-Adenosyl-L-homocysteine + Menaquinol 8 in the cytosol. S-adenosylmethione:2-demthylmenaquinone methyltransferase (menaquinone 8), encoded by WP_076260415.1.
Subsystem: Ubiquinone Biosynthesis

- Betaine aldehyde + H2O + NAD+ → Glycine betaine + 2 H+ + NADH in the cytosol. Betaine-aldehyde dehydrogenase (EC 1.2.1.8), encoded by WP_076258920.1.
Subsystem: Glycine, serine and threonine metabolism

- H2O + Cellobiose → 2 D-Glucose in the cytosol. Beta-glucosidase (EC 3.2.1.74), encoded by WP_076259150.1 or WP_083707360.1.
- H2O + Maltose → 2 D-Glucose in the cytosol. Alpha glucosidase (EC 3.2.1.20), encoded by WP_083706974.1.
Subsystem: Starch and sucrose metabolism

- Phosphate + Cellobiose ⇌ D-Glucose 1-phosphate + D-Glucose in the cytosol. Cellobiose phosphorylase (EC 2.4.1.20), encoded by WP_076264022.1.
Subsystem: Cellulose Metabolism

- Choline + NAD+ → Betaine aldehyde + H+ + NADH in the cytosol. Choline dehydrogenase (EC 1.1.1.1), no gene assigned.
- H+ + Ammonium hydroxide ⇌ H2O + Ammonium in the cytosol. NH4OH dissociation, no gene assigned.
Subsystem: Other Amino Acid Metabolism

- ATP [cytosol] + H2O [cytosol] + Choline sulfate [periplasm] → ADP [cytosol] + H+ [cytosol] + Phosphate [cytosol] + Choline sulfate [cytosol]. Choline sulfate ABC transporter, no gene assigned.
Subsystem: Transport, ABC system

- H2O + Choline sulfate → Choline + H+ + Sulfate in the cytosol. CHOLINE-SULFATASE-RXN (EC 3.1.6.6), encoded by WP_083707446.1.
Subsystem: Alternate Carbon and Nitrogen source, Amines and Polyamines Metabolism

- Dihydroneopterin → Glycolaldehyde + 2 Amino 4 hydroxy 6 hydroxymethyl 7 8 dihydropteridine in the cytosol. Dihydroneopterin aldolase, encoded by WP_076260544.1.
Subsystem: Folate biosynthesis

- NADP+ + Reduced ferredoxin ⇌ H+ + NADPH + Oxidized ferredoxin in the cytosol. FRDO (EC 1.18.1.2), encoded by WP_076264170.1 and WP_076264171.1.
Subsystem: Respiratory chain

- D-Glucarate [extracellular space] + H+ [extracellular space] ⇌ D-Glucarate [cytosol] + H+ [cytosol]. D-glucarate transport via proton symport, reversible, no gene assigned.
- 4-Aminobutanoate [cytosol] + L-Glutamate [extracellular space] ⇌ L-Glutamate [cytosol] + 4-Aminobutanoate [extracellular space]. 4-aminobutyrate/glutamate antiport, encoded by WP_076262011.1.
Subsystem: Putative Transporters

- 3 H2O + Beta-1,3/1,4-glucan (Barley, n=4, Glc beta1->3,4 Glc) → 4 D-Glucose in the cytosol. Glucan hydrolysis by beta-1,4- and beta-1,3 glucosidase, encoded by WP_076259150.1 or WP_083707360.1.
- 5 H2O + Beta-1,3/1,4-glucan (Barley, n=6, Glc beta1->3,4 Glc) → 6 D-Glucose in the cytosol. Glucan hydrolysis by beta-1,4- and beta-1,3 glucosidase, encoded by WP_076259150.1 or WP_083707360.1.
Subsystem: Glucan Metabolism

- Glycolate + O2 → Glyoxylate + Hydrogen peroxide in the cytosol. Glycolate oxidase (EC 1.1.3.15), encoded by WP_083706935.1 or WP_083707304.1.
- Glyoxylate + H2O + NAD+ → 2 H+ + NADH + Oxalate in the cytosol. Glyoxylate oxidase, encoded by WP_076260655.1 or WP_076263344.1.
Subsystem: Glyoxylate and dicarboxylate metabolism

- (R)-S-Lactoylglutathione ⇌ Reduced glutathione + Methylglyoxal in the cytosol. Glyoxalase I; Ni-dependent (EC 4.4.1.5), encoded by WP_076261834.1.
Subsystem: Calvin cycle/Pentose phosphate pathway

- Reduced glutathione + H2O → Cys-Gly + L-Glutamate in the cytosol. Glutathione hydralase (periplasmic) (EC 3.4.19, 3.4.19.13), encoded by WP_076258982.1.
Subsystem: Glutathione metabolism

- CO2 + H2O ⇌ H+ + Bicarbonate in the cytosol. HCO3 equilibration reaction (EC 4.2.1.1), spontaneous (no gene).
Subsystem: Butanoate metabolism

- Hydroxymethylglutaryl CoA → Acetoacetate + Acetyl-CoA in the cytosol. Hydroxymethylglutaryl-CoA lyase (EC 4.1.3.4), encoded by WP_076263714.1.
Subsystem: Terpenoid backbone biosynthesis

- Isocitrate + NAD+ ⇌ 2-Oxoglutarate + CO2 + NADH in the cytosol. Isocitrate dehydrogenase (NAD) (EC 1.1.1.41), encoded by WP_076258560.1.
Subsystem: Citrate cycle (TCA cycle)

- Potassium [cytosol] + H+ [extracellular space] → H+ [cytosol] + Potassium [extracellular space]. Potassium transport out via proton antiport, encoded by WP_076261623.1 or WP_076261683.1 or WP_083707238.1 or WP_083707242.1 or WP_083707243.1.
- Nitrite [cytosol] → Nitrite [extracellular space]. Nitrite transport, extracellular, encoded by WP_076259755.1.
Subsystem: Channel-type facilitator

- H2O + Laminaribiose → 2 D-Glucose in the cytosol. Laminaribiase, encoded by WP_076259150.1 or WP_083707360.1.
Subsystem: Laminarine Metabolism

- D-Glucose 6-phosphate → 1D-myo-Inositol 1-phosphate in the cytosol. Myo Inositol 1 phosphate synthase (EC 5.5.1.4), encoded by WP_076262443.1 or WP_076263969.1.
Subsystem: Inositol phosphate metabolism

- CoA + NAD+ + Propanal ⇌ H+ + NADH + Propanoyl-CoA in the cytosol. Methylmalonate-semialdehyde dehydrogenase (propanol) (EC 1.2.1.87), encoded by WP_076261324.1.
Subsystem: 1 2 Propanediol Catabolism

- CoA + Malonate semialdehyde + NAD+ → Acetyl-CoA + CO2 + NADH in the cytosol. Methylmalonate-semialdehyde dehydrogenase (malonic semialdehyde) (EC 1.2.1.27), encoded by WP_076261324.1.
Subsystem: Inositol Metabolism

- Maltoheptaose → Maltooligosyltrehalose in the cytosol. MOTS, encoded by WP_083706976.1.
- H2O + Maltooligosyltrehalose → Maltopentaose + Trehalose in the cytosol. MOTH, encoded by WP_076259110.1.
Subsystem: Sugar Metabolism

- ATP + Deamino-NAD+ + L-Glutamine + H2O → AMP + L-Glutamate + H+ + NAD+ + Diphosphate in the cytosol. Nicotinate-mononucleotide adenylyltransferase (EC 6.3.5.1), encoded by WP_076262821.1.
- H2O + NMN → Phosphate + N Ribosylnicotinamide C11H15N2O5 in the cytosol. Nicotinamide ribonucleotide phosphohydrolase (EC 3.1.3.5), no gene assigned.
Subsystem: NAD Metabolism

- H+ + Nicotinate + 5-Phospho-alpha-D-ribose 1-diphosphate → Nicotinate D-ribonucleotide + Diphosphate in the cytosol. NAPRTase (EC 2.4.2.11), encoded by WP_076259179.1.
Subsystem: Nicotinate and nicotinamide metabolism

- ATP + IDP → ADP + ITP in the cytosol. Nucleoside diphosphate kinase  ATPIDP (EC 2.7.4.6), encoded by WP_076263127.1.
Subsystem: Purine metabolism

- H+ + Ammonia ⇌ Ammonium in the cytosol. Ammomnium proton dissociation, spontaneous (no gene).
Subsystem: Other

- ATP + H2O → ADP + H+ + Phosphate in the cytosol. Nucleoside-triphosphatase (ATP) (EC 3.6.4.9), encoded by WP_076258243.1 or WP_076260548.1 or WP_076263581.1.
- ATP + H2O → ADP + H+ + Phosphate in the cytosol. ATP maintenance requirement (EC 3.6.1.15, 3.6.1.3, 3.6.1.5), spontaneous (no gene).
Subsystem: Biomass and maintenance functions

- N2-Acetyl-L-ornithine + L-Glutamate ⇌ N-Acetyl-L-glutamate + Ornithine in the cytosol. Ornithine transacetylase (EC 2.3.1.35), encoded by WP_076258773.1 or WP_076261443.1.
Subsystem: Amino Acid Metabolism

- H+ + Oxalate → CO2 + Formate in the cytosol. Oxalate decarboxylase (EC 4.1.1.2), no gene assigned.
Subsystem: Photorespiration/Glyoxylate Degredation

- Phenylacetic acid [extracellular space] ⇌ Phenylacetic acid [periplasm]. Phenylacetic acid transport via outer membrane porin, encoded by WP_076261369.1.
Subsystem: Aromatic Acid Breakdown

- H+ + Pyruvate + Lipoamide → CO2 + S-Acetyldihydrolipoamide in the cytosol. Pyruvate dehydrogenase (lipoamide) (EC 1.2.4.1), encoded by WP_076261110.1 or (WP_076263268.1 and WP_076263269.1).
- CoA + S-Acetyldihydrolipoamide ⇌ Acetyl-CoA + Dihydrolipoamide in the cytosol. Pyruvate dehydrogenase (dihydrolipoamide) reversible (EC 2.3.1.12), no gene assigned.
Subsystem: Gluconeogenesis

- ATP + Diphosphate → ADP + Inorganic triphosphate in the cytosol. Polyphosphate kinase, encoded by WP_076261761.1 or WP_083707325.1.
- ATP + Phosphate → ADP + Diphosphate in the cytosol. Polyphosphate kinase, encoded by WP_083707325.1.
Subsystem: Respiration

- O2 + Pyridoxine → Hydrogen peroxide + Pyridoxal in the cytosol. Pyridoxine oxidase (EC 1.4.3.5), encoded by WP_076263733.1.
Subsystem: Vitamin B6 metabolism

- ATP [cytosol] + H2O [cytosol] + Raffinose [extracellular space] → ADP [cytosol] + H+ [cytosol] + Phosphate [cytosol] + Raffinose [cytosol]. Raffinose transport via ABC system (import), encoded by WP_076261814.1 and WP_076261818.1 and WP_076263660.1.
Subsystem: ATP-driven transport

- ATP + H+ + Sulfate → Adenosine 5'-phosphosulfate + Diphosphate in the cytosol. Sulfate adenylyltransferase (EC 2.7.7.4), encoded by WP_076263995.1 and WP_076264057.1.
Subsystem: Nucleotides

- Isochorismate + Succinic semialdehyde → 2-Succinyl-6-hydroxy-2,4-cyclohexadiene-1-carboxylate + Pyruvate in the cytosol. SHCHCS, encoded by WP_076260618.1.
- Fe2+ + Sirohydrochlorin 2 → 2 H+ + Siroheme in the cytosol. SHCHF2, encoded by WP_076263994.1.
Subsystem: Cofactor Metabolism

- H+ + NADPH + Succinyl-CoA ⇌ CoA + NADP+ + Succinic semialdehyde in the cytosol. Succinyl-coA reductase (NADPH) (EC 1.2.1.76), encoded by WP_076264182.1.
Subsystem: Oxidoreduction of electron transfer metabolites

- DTDP-L-rhamnose + NADP+ ⇌ DTDP-4-dehydro-6-deoxy-L-mannose + H+ + NADPH in the cytosol. DTDP-4-dehydrorhamnose reductase (EC 1.1.1.133), no gene assigned.
Subsystem: Lipopolysaccharide biosynthesis

- Hydrogen peroxide + Reduced thioredoxin → 2 H2O + Oxidized thioredoxin in the cytosol. Hydrogen peroxide reductase (thioredoxin) (EC 1.11.1.16), encoded by (WP_076259164.1 and WP_076259215.1) or (WP_076259164.1 and WP_076263018.1).
Subsystem: Cofactor and Prosthetic Group Metabolism

- 2-Oxoglutarate + L-Tryptophan ⇌ L-Glutamate + Indolepyruvate in the cytosol. Tryptophan transaminase (EC 2.6.1.27), encoded by WP_076258710.1 or WP_076258926.1 or WP_076262400.1.
Subsystem: Tryptophan metabolism

- 2 H2O + Xylotriose ⇌ 3 D-Xylose in the cytosol. Exo-xylosidase, encoded by WP_076259150.1 or WP_083707360.1.
- H2O + Xylobiose ⇌ 2 D-Xylose in the cytosol. Exo-xylosidase, encoded by WP_076259150.1 or WP_083707360.1.
Subsystem: Xylan Metabolism